chlorophyll cycle

Organism: Sorghum bicolor
Source: SorghumBicolorCyc table of 20230103 (computationally predicted pathway/genome database)

Reaction steps:
1. chlorophyllide b + phytyl diphosphate + 2 H+ => chlorophyll b + diphosphate (EC 2.5.1.62; RXN-7674)
   no enzyme is linked to this step in the database
   follows step 7
2. chlorophyll b + NAD(P)H => 71-hydroxychlorophyll a + NAD(P)+ (EC 1.1.1.294; RXN-7678)
   enzyme: chlorophyll b reductase, encoded by Sobic.003G010600, Sobic.003G258500, Sobic.009G115100, Sobic.001G150600
3. 71-hydroxychlorophyll a + 2 reduced ferredoxin [iron-sulfur] cluster + 2 H+ => chlorophyll a + 2 oxidized ferredoxin [iron-sulfur] cluster + H2O (EC 1.17.7.2; RXN-7679)
   enzyme: 71-hydroxychlorophyll a reductase, encoded by Sobic.007G162600
4. chlorophyll a + diphosphate => chlorophyllide a + phytyl diphosphate + H+ (EC 2.5.1.62; RXN1F-66)
   enzyme: chlorophyll synthetase, encoded by Sobic.009G104700
5. chlorophyllide a + dioxygen + NADPH + H+ => 71-hydroxychlorophyllide a + H2O + NADP+ (EC 1.13.12.14; RXN-7676)
   enzyme: chlorophyllide-a monooxygenase, encoded by Sobic.003G435800
6. 71-hydroxychlorophyllide a + dioxygen + NADPH + H+ => 71-dihydroxychlorophyllide a + H2O + NADP+ (EC 1.13.12.14; RXN-7677)
   enzyme: 71-hydroxychlorophyllide a monooxygenase, encoded by Sobic.003G435800
7. 71-dihydroxychlorophyllide a => chlorophyllide b + H2O (RXN-18400; spontaneous)

Genes (7): Sobic.003G010600, Sobic.003G258500, Sobic.009G115100, Sobic.001G150600, Sobic.007G162600, Sobic.009G104700, Sobic.003G435800

Identifier: PWY-5068
Synonyms: chlorophyll b biosynthesis
Pathway class: Chlorophyll a Biosynthesis
Linked pathways: chlorophyll a -> chlorophyll a degradation I; phytyl diphosphate -> phytyl diphosphate biosynthesis; chlorophyllide a -> 3,8-divinyl-chlorophyllide a biosynthesis I (aerobic, light-dependent)
Evidence in the reference record: computational
References: PMID 9770552

Summary (from the reference record of this pathway):
General Information: Chlorophyll a (Chla) and chlorophyll b (Chlb) are the light harvesting pigments that function to capture photons and transfer them to the reaction centers. Chla and Chlb share the same structure except for the side chain at C-7 which is a methyl group in Chla and a formyl group in Chlb. Whereas the biosynthesis of Chla has been widely reported (see chlorophyll a biosynthesis I and chlorophyll a biosynthesis II), that of Chlb has been more elusive. Although it has long been known that Chla appears before Chlb when chlorophyll synthesis begins, little was known of the formation of the formyl group of Chlb. The discovery of the chlorophyllide a oxidase (CAO) showed that this enzyme was sufficient for the transition of a- to b-type chlorophyll pigments [PMID 10758481, 10468639]. The subsequent reduction of Chlb, back to Chla (and its hydrolysis to chlorophyllide a) suggested the existence of a cyclic pathway for chlorophylls interconversion [PMID 8576141, 16228557].
